Pinene, camphor and geraniol degradation - Tenacibaculum finnmarkense
KEGG pathway tfi00907
Organism: Tenacibaculum finnmarkense (Prokaryotes > Bacteria > Bacteroidota > Tenacibaculum)
Genes are placed on KEGG's reference pathway by orthology. The organism may not use every step.
Only part of this genome's gene assignments is listed here.
Class: Metabolism > Metabolism of terpenoids and polyketides

[Reactions]
- 3-Hydroxy-3-(4-methylpent-3-en-1-yl)glutaryl-CoA => 7-Methyl-3-oxo-6-octenoyl-CoA. 3-Hydroxy-3-(4-methylpent-3-en-1-yl)glutaryl-CoA <=> 7-Methyl-3-oxo-6-octenoyl-CoA + Acetate (R08090, EC 4.1.3.4). Catalysed by hydroxymethylglutaryl-CoA lyase: PJJ26_06900.
- 7-Methyl-3-oxo-6-octenoyl-CoA => 5-Methylhex-4-enoyl-CoA. 7-Methyl-3-oxo-6-octenoyl-CoA + CoA <=> 5-Methylhex-4-enoyl-CoA + Acetyl-CoA (R08091, EC 2.3.1.16). Catalysed by acetyl-CoA acyltransferase: PJJ26_10265.
- 5-Methyl-3-oxo-4-hexenoyl-CoA => 3-Methylcrotonyl-CoA. 5-Methyl-3-oxo-4-hexenoyl-CoA + CoA <=> 3-Methylcrotonyl-CoA + Acetyl-CoA (R08095, EC 2.3.1.16). Catalysed by acetyl-CoA acyltransferase: PJJ26_10265.
